Organism: Arabidopsis thaliana
Source: MapMan bin assignment (MapMan store resource 532)

Genes assigned to this bin (2):
- AT5G17523 (maltose excess-like protein)
- RCP1 (root cap 1 (RCP1))

MapMan bin: Solute transport > carrier-mediated transport > maltose transporter (MEX)
Identifier: 24.2.14
Parent bin: Solute transport > carrier-mediated transport
